A KEGG organism pathway
Organism: Lodderomyces elongisporus (Eukaryotes > Fungi > Ascomycetes > Pichiomycetes)
The steps and any description are KEGG's general ones. This genome's genes are matched to them by orthology.

## Reaction sequence 1
1) 3-Phospho-D-glycerate => 3-Phosphonooxypyruvate. 3-Phospho-D-glycerate + NAD+ <=> 3-Phosphonooxypyruvate + NADH + H+ (R01513, EC 1.1.1.95). Catalysed by D-3-phosphoglycerate dehydrogenase / 2-oxoglutarate reductase: SER3 (PVL30_000433).
2) 3-Phosphonooxypyruvate => O-Phospho-L-serine. O-Phospho-L-serine + 2-Oxoglutarate <=> 3-Phosphonooxypyruvate + L-Glutamate (R04173, EC 2.6.1.52). Catalysed by phosphoserine aminotransferase: SER1 (PVL30_001846).
3) O-Phospho-L-serine => L-Serine. O-Phospho-L-serine + H2O <=> L-Serine + Orthophosphate (R00582, EC 3.1.3.3). Catalysed by phosphoserine phosphatase: SER2 (PVL30_001054).

## Reaction sequence 2 (genes listed for only part of it)
1) Formaldehyde => Glycerone. Reaction R01440. No gene is listed for this step.
2) Glycerone => Glycerone phosphate. ATP + Glycerone <=> ADP + Glycerone phosphate (R01011, EC 2.7.1.29). Catalysed by triose/dihydroxyacetone kinase / FAD-AMP lyase (cyclizing): DAK2 (PVL30_003077).
3) Glycerone phosphate <=> D-Fructose 1,6-bisphosphate. D-Fructose 1,6-bisphosphate <=> Glycerone phosphate + D-Glyceraldehyde 3-phosphate (R01068, EC 4.1.2.13). Catalysed by fructose-bisphosphate aldolase, class II: FBA1 (PVL30_004063).
4) D-Fructose 1,6-bisphosphate => D-Fructose 6-phosphate. D-Fructose 1,6-bisphosphate + H2O <=> D-Fructose 6-phosphate + Orthophosphate (R00762, EC 3.1.3.11). Catalysed by fructose-1,6-bisphosphatase I: FBP1 (PVL30_003782).

## Further reactions
- Glycine => L-Serine. 5,10-Methylenetetrahydrofolate + Glycine + H2O <=> Tetrahydrofolate + L-Serine (R00945, EC 2.1.2.1). Catalysed by glycine hydroxymethyltransferase: SHM1 (PVL30_005292), SHM2 (PVL30_005670).
- L-Serine => Hydroxypyruvate. L-Serine + Glyoxylate <=> Hydroxypyruvate + Glycine (R00588, EC 2.6.1.45). Catalysed by alanine-glyoxylate transaminase / serine-glyoxylate transaminase / serine-pyruvate transaminase: PVL30_005703.
- 2-Phospho-D-glycerate <=> Phosphoenolpyruvate. 2-Phospho-D-glycerate <=> Phosphoenolpyruvate + H2O (R00658, EC 4.2.1.11). Catalysed by enolase 1/2/3: ENO1 (PVL30_000621).
- Acetate <=> Acetyl-CoA. ATP + Acetate + CoA <=> AMP + Diphosphate + Acetyl-CoA (R00235, EC 6.2.1.1). Catalysed by acetyl-CoA synthetase: ACS2 (PVL30_001641), ACS1 (PVL30_003328).
- D-Fructose 6-phosphate => D-Fructose 1,6-bisphosphate. ATP + D-Fructose 6-phosphate <=> ADP + D-Fructose 1,6-bisphosphate (R00756, EC 2.7.1.11). Catalysed by 6-phosphofructokinase 1: PFK1 (PVL30_004863), PFK2 (PVL30_005194).
- L-Serine => 5,10-Methylenetetrahydromethanopterin. L-Serine + 5,6,7,8-Tetrahydromethanopterin <=> 5,10-Methylenetetrahydromethanopterin + Glycine + H2O (R09099, EC 2.1.2.1). Catalysed by glycine hydroxymethyltransferase: SHM1, SHM2.
- 2-Phospho-D-glycerate <=> 3-Phospho-D-glycerate (R01518, EC 5.4.2.11). Catalysed by 2,3-bisphosphoglycerate-dependent phosphoglycerate mutase: GPM1 (PVL30_001285), GPM2 (PVL30_001645).
- Formate => CO2. Formate + NAD+ <=> H+ + CO2 + NADH (R00519, EC 1.17.1.9). Catalysed by formate dehydrogenase: FDH1_3 (PVL30_002963).
- S-(Hydroxymethyl)glutathione => S-Formylglutathione. S-(Hydroxymethyl)glutathione + NAD+ <=> S-Formylglutathione + NADH + H+ (R06983, EC 1.1.1.284). Catalysed by S-(hydroxymethyl)glutathione dehydrogenase / alcohol dehydrogenase: FDH1_1 (PVL30_002373).
- S-Formylglutathione => Formate. S-Formylglutathione + H2O <=> Formate + Glutathione (R00527, EC 3.1.2.12). Catalysed by S-formylglutathione hydrolase: PVL30_002445.

## Compounds on the reference map, across all species
CO2; Pyruvate; Acetyl-CoA; Acetate; Oxaloacetate; Glycine; Glyoxylate; Formate; L-Serine; Formaldehyde; Phosphoenolpyruvate; L-Tyrosine; D-Fructose 6-phosphate; Tetrahydrofolate; Glycerone phosphate; D-Glyceraldehyde 3-phosphate; Methanol; 5,10-Methylenetetrahydrofolate; (S)-Malate; Hydroxypyruvate; Glycerone; 3-Phospho-D-glycerate; D-Ribulose 5-phosphate; Methylamine; Acetyl phosphate; D-Xylulose 5-phosphate; CO; D-Glycerate; 2-Oxoadipate; D-Fructose 1,6-bisphosphate; Tyramine; Dimethylamine; Trimethylamine; Sulfoacetaldehyde; 2-Phospho-D-glycerate; Methanofuran; Coenzyme F420; Formylmethanofuran; O-Phospho-L-serine; S-Formylglutathione; N-Methyl-L-glutamate; Reduced coenzyme F420; Trimethylamine N-oxide; 5,6,7,8-Tetrahydromethanopterin; 5-Formyl-5,6,7,8-tetrahydromethanopterin; Methane; 3-Phosphonooxypyruvate; Coenzyme M; 2-(Methylthio)ethanesulfonate; 5,10-Methenyltetrahydromethanopterin; L-Malyl-CoA; 5,10-Methylenetetrahydromethanopterin; 5-Methyl-5,6,7,8-tetrahydromethanopterin; Coenzyme B; 5-Amino-6-(1-D-ribitylamino)uracil; Coenzyme M 7-mercaptoheptanoylthreonine-phosphate heterodisulfide; 3-Sulfopyruvate; D-arabino-Hex-3-ulose 6-phosphate; (2R)-O-Phospho-3-sulfolactate; (2R)-3-Sulfolactate; S-(Hydroxymethyl)glutathione; (R)-(Homo)2-citrate; 2-Oxopimelate; 2-Oxosuberate; 7-Oxoheptanoic acid; 7-Mercaptoheptanoic acid; 7-Mercaptoheptanoylthreonine; (-)-threo-Iso(homo)2-citrate; (R)-(Homo)3-citrate; (-)-threo-Iso(homo)3-citrate; 5-Methyl-H4SPT; Tetrahydrosarcinapterin; Coenzyme F420-3; Coenzyme F420-1; Coenzyme F420-0; 7,8-Didemethyl-8-hydroxy-5-deazariboflavin; (2S)-Lactyl-2-diphospho-5'-guanosine; (2S)-2-Phospholactate; cis-(Homo)2-aconitate; cis-(Homo)3-aconitate; gamma-Glutamyltyramine; (5-Formylfuran-3-yl)methyl phosphate; [5-(Aminomethyl)furan-3-yl]methyl phosphate; [5-(Aminomethyl)furan-3-yl]methyl diphosphate; (4-{4-[2-(gamma-L-Glutamylamino)ethyl]phenoxymethyl}furan-2-yl)methanamine; 5-Amino-5-(4-hydroxybenzyl)-6-(D-ribitylimino)-5,6-dihydrouracil; Dehydro coenzyme F420-0; Enolpyruvoyl-2-diphospho-5'-guanosine

This pathway is Methane metabolism - Lodderomyces elongisporus.
KEGG pathway lel00680
Class: Metabolism > Energy metabolism

Methane is metabolized principally by methanotrophs and methanogens in the global carbon cycle. Methanotrophs consume methane as the only source of carbon, while methanogens produce methane as a metabolic byproduct. Methylotrophs, which are microorganisms that can obtain energy for growth by oxidizing one-carbon compounds, such as methanol and methane, are situated between methanotrophs and methanogens. Methanogens can obtain energy for growth by converting a limited number of substrates to methane under anaerobic conditions. Three types of methanogenic pathways are known: CO2 to methane, methanol to methane, and acetate to methane. Methanogens use 2-mercaptoethanesulfonate (CoM; coenzyme M) as the terminal methyl carrier in methanogenesis and have four enzymes for CoM biosynthesis. Coenzyme B-Coenzyme M heterodisulfide reductase (Hdr), requiring for the final reaction steps of methanogenic pathway, is divided into two types: cytoplasmic HdrABC in most methanogens and membrane-bound HdrED in Methanosarcina species. In methanotrophs and methyltrophs methane is oxidized to form formaldehyde, which is at the diverging point for further oxidation to CO2 for energy source and assimilation for biosynthesis. There are three pathways that convert formaldehyde to C2 or C3 compounds: serine pathway, ribulose monophosphate pathway, and xylulose monophosphate pathway. The first two pathways are found in prokaryotes and the third is found in yeast. As a special case of methylotrophs, various amines can be used as carbon sources in trimethylamine metabolism.

## Modules complete in this genome
- Serine biosynthesis, glycerate-3P => serine (M00020)

## Related pathways
- Glycolysis / Gluconeogenesis; Pentose phosphate pathway; Glycine, serine and threonine metabolism; Lysine biosynthesis; Glyoxylate and dicarboxylate metabolism; Riboflavin metabolism; Folate biosynthesis; Nitrogen metabolism; Sulfur metabolism
